Organism: Zea mays
Source: MapMan bin assignment (PLAZA 5.0)

Gamma-lyase (1):
- LOC103628064 (methionine gamma-lyase)

MapMan bin: Amino acid metabolism > degradation > methionine
Identifier: 4.2.9
Parent bin: Amino acid metabolism > degradation
Child terms with annotated genes: Amino acid metabolism > degradation > methionine > methionine gamma-lyase (1)
